One subsystem of AGORA2 Bifidobacterium longum ERR2221141, a genome-scale metabolic model of Bifidobacterium longum ERR2221141, version 2.01: 9 reactions and 6 genes.

- cytosine + H2O + H+ => Ammonium + uracil in the cytosol. Cytosine Deaminase (EC 3.5.4.1), encoded by ERR2221141.contigs.RAST.CDS.923. Rhea 20608; KEGG R00974; MetaNetX MNXR96927.
- dUTP + H2O => dUMP + H+ + Diphosphate in the cytosol. DUTP Diphosphatase (EC 3.6.1.-, 3.6.1.23, 3.6.1.9), encoded by ERR2221141.contigs.RAST.CDS.402. Rhea 10251; KEGG R02100; MetaNetX MNXR97822.
- dUMP + H2O => Deoxyuridine + phosphate in the cytosol. 5-Nucleotidase (dUMP) (EC 3.1.3.5, 3.1.3.89), encoded by ERR2221141.contigs.RAST.CDS.918 or ERR2221141.contigs.RAST.CDS.907 or ERR2221141.contigs.RAST.CDS.906. Rhea 29358; KEGG R02102; MetaNetX MNXR102028.
- 5-Methylcytosine + H2O + H+ => Ammonium + Thymine in the cytosol. 5-Methylcytosine aminohydrolase (EC 3.5.4.1), encoded by ERR2221141.contigs.RAST.CDS.923. MetaNetX MNXR83288.
- dCMP + H2O => Deoxycytidine + phosphate in the cytosol. 5-Nucleotidase (dCMP) (EC 3.1.3.5, 3.1.3.89), encoded by ERR2221141.contigs.RAST.CDS.918 or ERR2221141.contigs.RAST.CDS.907 or ERR2221141.contigs.RAST.CDS.906. Rhea 29366; KEGG R01664; MetaNetX MNXR102033.
- CMP + H2O => Cytidine + phosphate in the cytosol. 5-Nucleotidase (CMP) (EC 3.1.3.5, 3.1.3.91), encoded by ERR2221141.contigs.RAST.CDS.906 or ERR2221141.contigs.RAST.CDS.907 or ERR2221141.contigs.RAST.CDS.918. Rhea 29370; KEGG R00511; MetaNetX MNXR102034.
- dTMP + H2O => phosphate + Thymidine in the cytosol. 5-Nucleotidase (dTMP) (EC 3.1.3.35, 3.1.3.5, 3.1.3.89), encoded by ERR2221141.contigs.RAST.CDS.907 or ERR2221141.contigs.RAST.CDS.906 or ERR2221141.contigs.RAST.CDS.918. Rhea 11083; KEGG R01569; MetaNetX MNXR102035.
- H2O + P1,P4-Bis(5-uridyl) tetraphosphate; UppppU <=> 2 H+ + UMP + UTP in the cytosol. P1,P4-Bis(5-nucleosyl)-tetraphosphate nucleotidohydrolase (EC 3.6.1.17), encoded by ERR2221141.contigs.RAST.CDS.1198. MetaNetX MNXR73713.
- H2O + UMP => phosphate + Uridine in the cytosol. 5-Nucleotidase (UMP) (EC 3.1.3.5), encoded by ERR2221141.contigs.RAST.CDS.918 or ERR2221141.contigs.RAST.CDS.907 or ERR2221141.contigs.RAST.CDS.906. Rhea 29362; KEGG R00963; MetaNetX MNXR102032.

Genes: ERR2221141.contigs.RAST.CDS.923, ERR2221141.contigs.RAST.CDS.402, ERR2221141.contigs.RAST.CDS.918, ERR2221141.contigs.RAST.CDS.907, ERR2221141.contigs.RAST.CDS.906, ERR2221141.contigs.RAST.CDS.1198

Subsystem: Pyrimidine catabolism